Pathway: Ascorbate and aldarate metabolism - Pseudorca crassidens (false killer whale)
KEGG pathway pcrs00053
Organism: Pseudorca crassidens (false killer whale)
Genes are placed on KEGG's reference pathway by orthology. The organism may not use every step.
Only part of this genome's gene assignments is listed here.
Class: Metabolism > Carbohydrate metabolism

Ascorbate biosynthesis, animals, glucose-1P => ascorbate (module M00129, partly present):
(1) D-Glucose 1-phosphate => UDP-glucose. Reaction R00289.
(2) UDP-glucose => UDP-glucuronate. UDP-glucose + H2O + 2 NAD+ <=> UDP-glucuronate + 2 NADH + 2 H+ (R00286, EC 1.1.1.22). Catalysed by UDPglucose 6-dehydrogenase: UGDH (137223638).
(3) UDP-glucuronate <=> beta-D-Glucuronoside. Reaction R01383.
(4) beta-D-Glucuronoside => D-Glucuronate. Reaction R01478.
(5) D-Glucuronate <=> L-Gulonate. L-Gulonate + NADP+ <=> D-Glucuronate + NADPH + H+ (R01481, EC 1.1.1.2). Catalysed by alcohol dehydrogenase (NADP+): AKR1A1 (137218667).
(6) L-Gulonate <=> L-Gulono-1,4-lactone. L-Gulono-1,4-lactone + H2O <=> L-Gulonate (R02933, EC 3.1.1.17). Catalysed by gluconolactonase: RGN (137216775).
(7) L-Gulono-1,4-lactone => Ascorbate. L-Gulono-1,4-lactone + Oxygen <=> L-xylo-Hexulonolactone + Hydrogen peroxide (R03184, EC 1.1.3.8). Catalysed by L-gulonolactone oxidase: LOC137228166 (137228166). Then: Ascorbate <=> L-xylo-Hexulonolactone (R00647). Non-enzymatic. Alternatively: L-Gulono-1,4-lactone + Oxygen <=> Ascorbate + Hydrogen peroxide (R10053, EC 1.1.3.8). Catalysed by L-gulonolactone oxidase: LOC137228166.

Further reactions:
* D-Glucuronolactone <=> D-Glucarate. D-Glucuronolactone + NAD+ + 2 H2O <=> D-Glucarate + NADH + H+ (R02957, EC 1.2.1.3). Catalysed by aldehyde dehydrogenase family 9 member A1: ALDH9A1 (137219624).
